EMBL GEMs Polymorphum gilvum SL003B 26A1: Aromatic Compound degradation
Organism: Polymorphum gilvum SL003B 26A1
6 reactions and 3 genes.
The model file names no subsystems; reactions are grouped by the subsystem or pathway that their identifiers have in BiGG, VMH, KEGG or MetaCyc, so a group may be only a fragment of its pathway.

reaction | equation | compartment | EC | gene rule | PMID
BSCT: Benzoylsuccinyl-CoA thiolase | Coenzyme A + 4 H+ + O-Succinylbenzoyl-CoA ⇌ Succinyl-CoA + Benzoyl-CoA | cytosol | - | - | -
SUCBZT2: Succinyl:4-hydroxybenzoate CoA transferase | 4-Hydroxybenzoate + Succinyl-CoA ⇌ Succinate + 4 hydroxybenoyl CoA | cytosol | - | - | -
BZDH: Benzaldehyde dehydrogenase | H2O + Nicotinamide adenine dinucleotide + Benzaldehyde → 2 H+ + Nicotinamide adenine dinucleotide - reduced + Benzoate | cytosol | 1.2.1.29 | WP_013654675.1 | -
BCOALIG: Benzoate CoA ligase | ATP + Coenzyme A + 4 H+ + Benzoate → AMP + Diphosphate + Benzoyl-CoA | cytosol | 6.2.1.25 | WP_013652605.1 | -
VNDH_2: VNDH 2 | H2O + Nicotinamide adenine dinucleotide + 4-Hydroxybenzaldehyde → 4-Hydroxybenzoate + 2 H+ + Nicotinamide adenine dinucleotide - reduced | cytosol | 1.2.1.64 | WP_013653855.1 or WP_013654675.1 | -
BCOALIG2: 4-hydroxybenzoate--coenzyme A ligase | 4-Hydroxybenzoate + ATP + Coenzyme A → AMP + Diphosphate + 4 hydroxybenoyl CoA | cytosol | 6.2.1.27 | WP_013652605.1 | -

Genes: WP_013652605.1, WP_013654675.1, WP_013653855.1